Organism: Cenchrus purpureus
Source: MapMan bin assignment (PLAZA 5.0)

Small component SAE1 (1):
GWHGAORA011724

Large component SAE2 (3):
GWHGAORA006434, GWHGAORA006448, GWHGAORA049391

MapMan bin: Protein homeostasis > ubiquitin-proteasome system > ubiquitin-fold protein conjugation > SUMO conjugation (sumoylation) > SUMO activating E1 heterodimer
Identifier: 19.2.2.2.2
Parent bin: Protein homeostasis > ubiquitin-proteasome system > ubiquitin-fold protein conjugation > SUMO conjugation (sumoylation)
Child terms with annotated genes: Protein homeostasis > ubiquitin-proteasome system > ubiquitin-fold protein conjugation > SUMO conjugation (sumoylation) > SUMO activating E1 heterodimer > small component SAE1 (1); Protein homeostasis > ubiquitin-proteasome system > ubiquitin-fold protein conjugation > SUMO conjugation (sumoylation) > SUMO activating E1 heterodimer > large component SAE2 (3)
